A KEGG organism pathway
Organism: Solanum lycopersicum (tomato) (Eukaryotes > Plants > Eudicots > Nightshade family)
The steps and any description are KEGG's general ones. This genome's genes are matched to them by orthology.

Reaction sequence 1
1) Palmitoyl-CoA => 3-Dehydrosphinganine. Palmitoyl-CoA + L-Serine <=> 3-Dehydrosphinganine + CoA + CO2 (R01281, EC 2.3.1.50). Catalysed by serine palmitoyltransferase: 101248352, 101244511, 101257268, 101254177, 101246439.
2) 3-Dehydrosphinganine => Sphinganine. Sphinganine + NADP+ <=> 3-Dehydrosphinganine + NADPH + H+ (R02978, EC 1.1.1.102). Catalysed by 3-dehydrosphinganine reductase: 101262727.
3) Sphinganine => Dihydroceramide. Acyl-CoA + Sphinganine <=> CoA + Dihydroceramide (R06517, EC 2.3.1.291). Catalysed by ceramide synthase: 101267275.
4) Dihydroceramide => N-Acylsphingosine. Dihydroceramide + 2 Ferrocytochrome b5 + Oxygen + 2 H+ <=> N-Acylsphingosine + 2 Ferricytochrome b5 + 2 H2O (R06519, EC 1.14.19.17). Catalysed by sphingolipid 4-desaturase/C4-monooxygenase: 543709.
5) N-Acylsphingosine => Sphingosine. N-Acylsphingosine + H2O <=> Fatty acid + Sphingosine (R01494, EC 3.5.1.23). Catalysed by neutral ceramidase: 101251446.

Reaction sequence 2
1) Sphingosine => Sphingosine 1-phosphate. Sphingosine + ATP <=> Sphingosine 1-phosphate + ADP (R01926, EC 2.7.1.91). Catalysed by sphingosine kinase: 101256244, 101263975.
2) Sphingosine 1-phosphate => Ethanolamine phosphate. Sphingosine 1-phosphate <=> Ethanolamine phosphate + Hexadecenal (R06516, EC 4.1.2.27). Catalysed by sphinganine-1-phosphate aldolase: 101252083.

Further reactions
- Dihydroceramide => Sphinganine. Dihydroceramide + H2O <=> Fatty acid + Sphinganine (R06518, EC 3.5.1.23). Catalysed by dihydroceramidase: 101257860, 101268803; neutral ceramidase: 101251446.
- Sphinganine => Sphinganine 1-phosphate. ATP + Sphinganine <=> ADP + Sphinganine 1-phosphate (R02976, EC 2.7.1.91). Catalysed by sphingosine kinase: 101256244, 101263975.
- Sphinganine 1-phosphate => Ethanolamine phosphate. Sphinganine 1-phosphate <=> Ethanolamine phosphate + Hexadecanal (R02464, EC 4.1.2.27). Catalysed by sphinganine-1-phosphate aldolase: 101252083.
- Sphinganine => Phytosphingosine. Sphinganine + 2 Ferrocytochrome b5 + Oxygen + 2 H+ <=> Phytosphingosine + 2 Ferricytochrome b5 + H2O (R06525, EC 1.14.18.5). Catalysed by sphinganine C4-monooxygenase: 101248229, 101259740, 101265235.
- Phytoceramide => Phytosphingosine. Phytoceramide + H2O <=> Fatty acid + Phytosphingosine (R06528, EC 3.5.1.23). Catalysed by neutral ceramidase: 101251446.
- Dihydroceramide => Phytoceramide. Dihydroceramide + 2 Ferrocytochrome b5 + Oxygen + 2 H+ <=> Phytoceramide + 2 Ferricytochrome b5 + H2O (R06526, EC 1.14.18.5). Catalysed by sphinganine C4-monooxygenase: 101248229, 101259740, 101265235.
- N-Acylsphingosine => Ceramide 1-phosphate. ATP + N-Acylsphingosine <=> ADP + Ceramide 1-phosphate (R01495, EC 2.7.1.138). Catalysed by ceramide kinase: 101267524.
- Digalactosylceramide => Galactosylceramide. Digalactosylceramide + H2O <=> Galactosylceramide + D-Galactose (R04019, EC 3.2.1.22). Catalysed by alpha-galactosidase: 101249542, AGAL (778277), 101257269.
- Glucosylceramide => N-Acylsphingosine. Glucosylceramide + H2O <=> D-Glucose + N-Acylsphingosine (R01498, EC 3.2.1.45). Catalysed by non-lysosomal glucosylceramidase: 101261555, 101245292, 101265793.
- Lactosylceramide => Glucosylceramide. Lactosylceramide + H2O <=> Glucosylceramide + D-Galactose (R03355, EC 3.2.1.23). Catalysed by beta-galactosidase: 101256611; beta-galactosidase: 101259643.
- Gangliotriaosylceramide-II3 sulfate => Lactosylceramide sulfate. Gangliotriaosylceramide-II3 sulfate + H2O <=> Lactosylceramide sulfate + N-Acetyl-D-galactosamine (R12963, EC 3.2.1.52). Catalysed by hexosaminidase: 101253853, 100529103, 100529104.
- Globoside => alpha-D-Galactosyl-(1->4)-beta-D-galactosyl-(1->4)-beta-D-glucosyl-(1<->1)-ceramide. alpha-D-Galactosyl-(1->4)-beta-D-galactosyl-(1->4)-beta-D-glucosyl-(1<->1)-ceramide + N-Acetyl-D-galactosamine <=> Globoside + H2O (R04184, EC 3.2.1.52). Catalysed by hexosaminidase: 101253853, 100529103, 100529104.
- alpha-D-Galactosyl-(1->4)-beta-D-galactosyl-(1->4)-beta-D-glucosyl-(1<->1)-ceramide => Lactosylceramide. alpha-D-Galactosyl-(1->4)-beta-D-galactosyl-(1->4)-beta-D-glucosyl-(1<->1)-ceramide + H2O <=> D-Galactose + Lactosylceramide (R03618, EC 3.2.1.22). Catalysed by alpha-galactosidase: 101249542, AGAL, 101257269.
- D-Galactosyl-N-acetyl-D-galactosaminyl-(N-acetylneuraminyl)-D-galactosyl-D-glucosylceramide => N-Acetyl-D-galactosaminyl-(N-acetylneuraminyl)-D-galactosyl-D-glucosylceramide. D-Galactosyl-N-acetyl-D-galactosaminyl-(N-acetylneuraminyl)-D-galactosyl-D-glucosylceramide + H2O <=> N-Acetyl-D-galactosaminyl-(N-acetylneuraminyl)-D-galactosyl-D-glucosylceramide + D-Galactose (R04633, EC 3.2.1.23). Catalysed by beta-galactosidase: 101259643.
- N-Acetyl-D-galactosaminyl-(N-acetylneuraminyl)-D-galactosyl-D-glucosylceramide => GM3. N-Acetyl-D-galactosaminyl-(N-acetylneuraminyl)-D-galactosyl-D-glucosylceramide + H2O <=> GM3 + N-Acetyl-D-galactosamine (R04586, EC 3.2.1.52). Catalysed by hexosaminidase: 101253853, 100529103, 100529104.
- GA1 => GA2. GA1 + H2O <=> GA2 + D-Galactose (R05112, EC 3.2.1.23). Catalysed by beta-galactosidase: 101259643.
- GA2 => Lactosylceramide. GA2 + H2O <=> Lactosylceramide + N-Acetyl-D-galactosamine (R03492, EC 3.2.1.52). Catalysed by hexosaminidase: 101253853, 100529103, 100529104.
- D-Glucosylsphingosine => Sphingosine. D-Glucosylsphingosine + H2O <=> D-Glucose + Sphingosine (R13178, EC 3.2.1.45). Catalysed by non-lysosomal glucosylceramidase: 101261555, 101245292, 101265793.

Other genes on the map
- 101253930: prosaposin [K12382]
- 101266578: prosaposin [K12382]

Compounds on the reference map, across all species
L-Serine; Palmitoyl-CoA; N-Acylsphingosine; Sphingosine; Ethanolamine phosphate; Sphingomyelin; Sphinganine; Sphinganine 1-phosphate; Glucosylceramide; Lactosylceramide; Psychosine; Galactosylceramide; 3-Dehydrosphinganine; Ceramide 1-phosphate; D-Glucosylsphingosine; Globoside; Lactosylceramide sulfate; Sphingosyl-phosphocholine; GM3; alpha-D-Galactosyl-(1->4)-beta-D-galactosyl-(1->4)-beta-D-glucosyl-(1<->1)-ceramide; N-Acetyl-D-galactosaminyl-(N-acetylneuraminyl)-D-galactosyl-D-glucosylceramide; D-Galactosyl-N-acetyl-D-galactosaminyl-(N-acetylneuraminyl)-D-galactosyl-D-glucosylceramide; Ceramide 2-aminoethylphosphonate; Ceramide phosphoethanolamine; Sphingosine 1-phosphate; Sulfatide; Digalactosylceramide; Digalactosylceramide sulfate; GM4; GA2; GA1; Dihydroceramide; Phytosphingosine; Phytoceramide; Gangliotriaosylceramide-II3 sulfate

Name of this pathway: Sphingolipid metabolism - Solanum lycopersicum (tomato)
KEGG pathway sly00600
Class: Metabolism > Lipid metabolism

Modules complete in this genome
- Sphingosine biosynthesis (M00099)
- Sphingosine degradation (M00100)
- Ceramide biosynthesis (M00094)

Related pathways
- Glycine, serine and threonine metabolism; Glycosphingolipid biosynthesis - lacto and neolacto series; Glycosphingolipid biosynthesis - globo and isoglobo series; Glycosphingolipid biosynthesis - ganglio series

References
- Merrill AH Jr. De novo sphingolipid biosynthesis: a necessary, but dangerous, pathway. J Biol Chem 277:25843-6 (2002) doi:10.1074/jbc.R200009200
- Tani M et al. Purification and characterization of a neutral ceramidase from mouse liver. A single protein catalyzes the reversible reaction in which ceramide is both hydrolyzed and synthesized. J Biol Chem 275:3462-8 (2000) doi:10.1074/jbc.275.5.3462
- Hannun YA et al. Enzymes of sphingolipid metabolism: from modular to integrative signaling. Biochemistry 40:4893-903 (2001) doi:10.1021/bi002836k
- Merrill AH Jr and Wang E. Enzymes of ceramide biosynthesis. Methods Enzymol 209:427-37 (1992) PMID:1495423
- Hirschberg K et al. The long-chain sphingoid base of sphingolipids is acylated at the cytosolic surface of the endoplasmic reticulum in rat liver. Biochem J 290 ( Pt 3):751-7 (1993) PMID:8457204
- Dickson RC and Lester RL. Metabolism and selected functions of sphingolipids in the yeast Saccharomyces cerevisiae. Biochim Biophys Acta 1438:305-21 (1999) doi:10.1016/S1388-1981(99)00068-2
